A KEGG organism pathway
Organism: Candidatus Endoriftia persephonae (Prokaryotes > Bacteria > other Gammaproteobacteria > Endoriftia)
Projected from a reference pathway through KEGG orthologs, so not all of it need apply to this organism.
Only part of this genome's gene assignments is listed here.

Genes
  ligA (L0Y14_07785): DNA ligase (NAD+) [K01972; EC 6.5.1.2]
  dnaB (L0Y14_11050): replicative DNA helicase [K02314; EC 5.6.2.3]
  dnaG (L0Y14_11635): DNA primase [K02316; EC 2.7.7.101]
  polA (L0Y14_00440): DNA polymerase I [K02335; EC 2.7.7.7]
  dnaE (L0Y14_04880): DNA polymerase III subunit alpha [K02337; EC 2.7.7.7]
  dnaN (L0Y14_00010): DNA polymerase III subunit beta [K02338; EC 2.7.7.7]
  holA (L0Y14_00505): DNA polymerase III subunit delta [K02340; EC 2.7.7.7]
  dnaQ (L0Y14_04595): DNA polymerase III subunit epsilon [K02342; EC 2.7.7.7]
  dnaX (L0Y14_08685): DNA polymerase III subunit gamma/tau [K02343; EC 2.7.7.7]
  ssb (L0Y14_01920): single-strand DNA-binding protein [K03111]
  rnhA (L0Y14_04590): ribonuclease HI [K03469; EC 3.1.26.4]
  rnhB (L0Y14_04875): ribonuclease HII [K03470; EC 3.1.26.4]

Name of this pathway: DNA replication - Candidatus Endoriftia persephonae
KEGG pathway eps03030
Class: Genetic Information Processing > Replication and repair
